# Folate biosynthesis - Mycolicibacterium litorale
KEGG pathway mll00790
Organism: Mycolicibacterium litorale (Prokaryotes > Bacteria > Actinomycetota > Mycolicibacterium)
Projected from a reference pathway through KEGG orthologs, so not all of it need apply to this organism.
Only part of this genome's gene assignments is listed here.
Class: Metabolism > Metabolism of cofactors and vitamins

Reactions:
- GTP => Formamidopyrimidine nucleoside triphosphate. GTP + H2O <=> Formamidopyrimidine nucleoside triphosphate (R00428, EC 3.5.4.16). Catalysed by GTP cyclohydrolase IA: B1R94_25740.
- Formamidopyrimidine nucleoside triphosphate => 2,5-Diaminopyrimidine nucleoside triphosphate. Formamidopyrimidine nucleoside triphosphate + H2O <=> 2,5-Diaminopyrimidine nucleoside triphosphate + Formate (R05046, EC 3.5.4.16). Catalysed by GTP cyclohydrolase IA: B1R94_25740.
- 2,5-Diaminopyrimidine nucleoside triphosphate <=> 2,5-Diamino-6-(5'-triphosphoryl-3',4'-trihydroxy-2'-oxopentyl)-amino-4-oxopyrimidine (R05048, EC 3.5.4.16). Catalysed by GTP cyclohydrolase IA: B1R94_25740.
- 2,5-Diamino-6-(5'-triphosphoryl-3',4'-trihydroxy-2'-oxopentyl)-amino-4-oxopyrimidine => 7,8-Dihydroneopterin 3'-triphosphate. 7,8-Dihydroneopterin 3'-triphosphate + H2O <=> 2,5-Diamino-6-(5'-triphosphoryl-3',4'-trihydroxy-2'-oxopentyl)-amino-4-oxopyrimidine (R04639, EC 3.5.4.16). Catalysed by GTP cyclohydrolase IA: B1R94_25740.
- Dihydropteroate => Dihydrofolate. ATP + Dihydropteroate + L-Glutamate <=> ADP + Orthophosphate + Dihydrofolate (R02237, EC 6.3.2.12, 6.3.2.17). Catalysed by dihydrofolate synthase / folylpolyglutamate synthase: B1R94_09560.
- GTP => 2,5-Diamino-6-(5-phospho-D-ribosylamino)pyrimidin-4(3H)-one. GTP + 4 H2O <=> Formate + 2,5-Diamino-6-(5-phospho-D-ribosylamino)pyrimidin-4(3H)-one + 2 Orthophosphate (R00425, EC 3.5.4.25). Catalysed by 3,4-dihydroxy 2-butanone 4-phosphate synthase / GTP cyclohydrolase II: B1R94_28760.
- (8S)-3',8-Cyclo-7,8-dihydroguanosine 5'-triphosphate => Precursor Z. (8S)-3',8-Cyclo-7,8-dihydroguanosine 5'-triphosphate + H2O <=> Precursor Z + Diphosphate (R11372, EC 4.6.1.17). Catalysed by cyclic pyranopterin monophosphate synthase: B1R94_24035.
- Tetrahydrofolate <=> THF-L-glutamate. ATP + Tetrahydrofolate + L-Glutamate <=> ADP + Orthophosphate + THF-L-glutamate (R00942, EC 6.3.2.17). Catalysed by dihydrofolate synthase / folylpolyglutamate synthase: B1R94_09560.
- 4a-Hydroxytetrahydrobiopterin => Dihydrobiopterin. 4a-Hydroxytetrahydrobiopterin <=> Dihydrobiopterin + H2O (R04734, EC 4.2.1.96). Catalysed by 4a-hydroxytetrahydrobiopterin dehydratase: B1R94_17890.
- THF-polyglutamate <=> THF-polyglutamate. ATP + THF-polyglutamate(n) + L-Glutamate <=> ADP + Orthophosphate + THF-polyglutamate(n+1) (R04241, EC 6.3.2.17). Catalysed by dihydrofolate synthase / folylpolyglutamate synthase: B1R94_09560.
